Organism: Pseudidiomarina donghaiensis. Proteins placed by automatic annotation (unreviewed entries).

Sub-pathway: AMP from IMP
Step 1 of 2: adenylosuccinate synthase (EC 6.3.4.4). Genes: purA (CWE24_00780, A0A432XJY4)
  IMP + L-aspartate + GTP = N(6)-(1,2-dicarboxyethyl)-AMP + GDP + phosphate + 2 H(+) [RHEA:15753]
Step 2 of 2: adenylosuccinate lyase (EC 4.3.2.2). Genes: CWE24_05120 (A0A432XMY4)
  N(6)-(1,2-dicarboxyethyl)-AMP = fumarate + AMP [RHEA:16853]
  (2S)-2-[5-amino-1-(5-phospho-beta-D-ribosyl)imidazole-4-carboxamido]succinate = 5-amino-1-(5-phospho-beta-D-ribosyl)imidazole-4-carboxamide + fumarate [RHEA:23920]

Pathway: AMP biosynthesis via de novo pathway (purine metabolism) in Pseudidiomarina donghaiensis.
